L-proline biosynthesis in Neoakkermansia glycaniphila

Class: Amino-acid biosynthesis. Proteins placed by automatic annotation (unreviewed entries).

Sub-pathway: L-glutamate 5-semialdehyde from L-glutamate
Step 1 of 2: glutamate 5-kinase (EC 2.7.2.11). Genes: proB (PYTT_0481, A0A1C7PB30)
  L-glutamate + ATP = L-glutamyl 5-phosphate + ADP [RHEA:14877]
Step 2 of 2: glutamate-5-semialdehyde dehydrogenase (EC 1.2.1.41). Genes: proA (PYTT_0482, A0A1C7PBN8)
  L-glutamate 5-semialdehyde + phosphate + NADP(+) = L-glutamyl 5-phosphate + NADPH + H(+) [RHEA:19541]

Sub-pathway: L-proline from L-glutamate 5-semialdehyde
Step 1 of 1: pyrroline-5-carboxylate reductase (EC 1.5.1.2). Genes: proC (PYTT_2492, A0A1H6MRJ6)
  L-proline + NAD(+) = (S)-1-pyrroline-5-carboxylate + NADH + 2 H(+) [RHEA:14105]
  L-proline + NADP(+) = (S)-1-pyrroline-5-carboxylate + NADPH + 2 H(+) [RHEA:14109]
